A KEGG organism pathway
Organism: Kribbella qitaiheensis (Prokaryotes > Bacteria > Actinomycetota > Kribbella)
The steps and any description are KEGG's general ones. This genome's genes are matched to them by orthology.

Reactions:
1,3,4,6-Tetrachloro-1,4-cyclohexadiene => 2,4,5-Trichloro-2,5-cyclohexadiene-1-ol. 1,3,4,6-Tetrachloro-1,4-cyclohexadiene + H2O <=> 2,4,5-Trichloro-2,5-cyclohexadiene-1-ol + Hydrochloric acid (R05369, EC 3.8.1.5). Catalysed by haloalkane dehalogenase: F1D05_04700, F1D05_32920.
2,4,5-Trichloro-2,5-cyclohexadiene-1-ol => 2,5-Dichloro-2,5-cyclohexadiene-1,4-diol. 2,4,5-Trichloro-2,5-cyclohexadiene-1-ol + H2O <=> 2,5-Dichloro-2,5-cyclohexadiene-1,4-diol + Hydrochloric acid (R05370, EC 3.8.1.5). Catalysed by haloalkane dehalogenase: F1D05_04700, F1D05_32920.
Chloroacetic acid => Glycolate. Chloroacetic acid + H2O <=> Glycolate + Hydrochloric acid (R05287, EC 3.8.1.3). Catalysed by haloacetate dehalogenase: F1D05_16655.
beta-1,2,3,4,5,6-Hexachlorocyclohexane => beta-2,3,4,5,6-Pentachlorocyclohexanol. beta-1,2,3,4,5,6-Hexachlorocyclohexane + H2O <=> beta-2,3,4,5,6-Pentachlorocyclohexanol + Hydrochloric acid (R07669, EC 3.8.1.5). Catalysed by haloalkane dehalogenase: F1D05_04700, F1D05_32920.
beta-2,3,4,5,6-Pentachlorocyclohexanol => beta-2,3,5,6-Tetrachloro-1,4-cyclohexanediol. beta-2,3,4,5,6-Pentachlorocyclohexanol + H2O <=> beta-2,3,5,6-Tetrachloro-1,4-cyclohexanediol + Hydrochloric acid (R07670, EC 3.8.1.5). Catalysed by haloalkane dehalogenase: F1D05_04700, F1D05_32920.

The pathway described above: Chlorocyclohexane and chlorobenzene degradation - Kribbella qitaiheensis
KEGG pathway kqi00361
Class: Metabolism > Xenobiotics biodegradation and metabolism
